Fatty acid biosynthesis in Pseudothermotoga thermarum DSM 5069

Class: Lipid metabolism. Proteins placed by automatic annotation (unreviewed entries).

Member: 3-oxoacyl-[acyl-carrier-protein] reductase (EC 1.1.1.100). Genes: Theth_1247 (F7YUC0)
  a (3R)-hydroxyacyl-[ACP] + NADP(+) = a 3-oxoacyl-[ACP] + NADPH + H(+) [RHEA:17397]
Member: beta-ketoacyl-[acyl-carrier-protein] synthase I (EC 2.3.1.41); beta-ketoacyl-[acyl-carrier-protein] synthase II (EC 2.3.1.179). Genes: Theth_0816 (F7YY79)
  a fatty acyl-[ACP] + malonyl-[ACP] + H(+) = a 3-oxoacyl-[ACP] + holo-[ACP] + CO2 [RHEA:22836]
  (9Z)-hexadecenoyl-[ACP] + malonyl-[ACP] + H(+) = 3-oxo-(11Z)-octadecenoyl-[ACP] + holo-[ACP] + CO2 [RHEA:55040]
Other members. Genes: acpP (Theth_1818, F7YW88), acpP (Theth_1060, F7YX76)
